Pentose phosphate pathway in Streptomyces sioyaensis

Class: Carbohydrate degradation. Proteins placed by automatic annotation (unreviewed entries).

Sub-pathway: D-glyceraldehyde 3-phosphate and beta-D-fructose 6-phosphate from D-ribose 5-phosphate and D-xylulose 5-phosphate (non-oxidative stage)
Step 2 of 3: transaldolase (EC 2.2.1.2). Genes: tal (EST54_18285, A0A4Q1QRA4)
  D-sedoheptulose 7-phosphate + D-glyceraldehyde 3-phosphate = D-erythrose 4-phosphate + beta-D-fructose 6-phosphate [RHEA:17053]

Sub-pathway: D-ribulose 5-phosphate from D-glucose 6-phosphate (oxidative stage)
Step 1 of 3: glucose-6-phosphate dehydrogenase (NADP(+)) (EC 1.1.1.49); glucose-6-phosphate dehydrogenase [NAD(P)(+)] (EC 1.1.1.363). Genes: zwf (EST54_18290, A0A4Q1R1A1)
  D-glucose 6-phosphate + NADP(+) = 6-phospho-D-glucono-1,5-lactone + NADPH + H(+) [RHEA:15841]
Step 2 of 3: 6-phosphogluconolactonase (EC 3.1.1.31). Genes: pgl (EST54_18300, A0A4V1NPP5)
  6-phospho-D-glucono-1,5-lactone + H2O = 6-phospho-D-gluconate + H(+) [RHEA:12556]
